Organism: Beta vulgaris subsp. vulgaris
Source: MapMan bin assignment (MapMan store resource 534)

Genes assigned to this bin (4):
bv1_022910_troq bv2_026300_ydyh bv7_178170_nxgz bv8_201800_asue

MapMan bin: Chromatin organisation > post-translational histone modification > histone acetylation > histone acetyltransferase (HAC/HPCAT)
Identifier: 12.3.2.2
Parent bin: Chromatin organisation > post-translational histone modification > histone acetylation
